A KEGG organism pathway
Organism: Virgibacillus salidurans (Prokaryotes > Bacteria > Bacilli > Virgibacillus)
The steps and any description are KEGG's general ones. This genome's genes are matched to them by orthology.

[Interactions and regulation (reference wiring, genes placed by orthology)]
* ptsP activates KFZ58_12090 [ptsH] by phosphorylation.
* KFZ58_12090 [ptsH] activates KFZ58_11715 [crr]/KFZ58_14960 [crr], nagE, the complex of KFZ58_14970 [malX] + KFZ58_11715 [crr]/KFZ58_14960 [crr], KFZ58_17345 [scrA], the complex of treP + KFZ58_11715 [crr]/KFZ58_14960 [crr], the complex of KFZ58_14565 [celB] + KFZ58_14560 [celC], KFZ58_15900 [cmtB]/KFZ58_15915 [mtlA], the complex of KFZ58_05765 [srlE] + KFZ58_05770 [srlB] + KFZ58_05760 [srlA] and the complex of KFZ58_05785 [gatB] + KFZ58_05790 [gatC] + KFZ58_05780 [gatA] by phosphorylation.
* KFZ58_11715 [crr]/KFZ58_14960 [crr] is linked to D-Glucose 6-phosphate (relation type not given).
* nagE is linked to N-Acetyl-D-glucosamine 6-phosphate (relation type not given).
* The complex of KFZ58_14970 [malX] + KFZ58_11715 [crr]/KFZ58_14960 [crr] is linked to Maltose 6'-phosphate/D-Glucose 6-phosphate (relation type not given).
* KFZ58_17345 [scrA] is linked to Sucrose 6-phosphate (relation type not given).
* KFZ58_11715 [crr]/KFZ58_14960 [crr] is linked to Arbutin 6-phosphate/Salicin 6-phosphate/6-Phospho-beta-D-glucosyl-(1,4)-D-glucose (relation type not given).
* KFZ58_11715 [crr]/KFZ58_14960 [crr] is linked to N-Acetylmuramic acid 6-phosphate (relation type not given).
* The complex of treP + KFZ58_11715 [crr]/KFZ58_14960 [crr] is linked to alpha,alpha'-Trehalose 6-phosphate (relation type not given).
* The complex of KFZ58_05785 [gatB] + KFZ58_05790 [gatC] + KFZ58_05780 [gatA] is linked to Galactitol 1-phosphate (relation type not given).
* The complex of KFZ58_05765 [srlE] + KFZ58_05770 [srlB] + KFZ58_05760 [srlA] is linked to Sorbitol 6-phosphate (relation type not given).
* KFZ58_15900 [cmtB]/KFZ58_15915 [mtlA] is linked to D-Mannitol 1-phosphate (relation type not given).
* The complex of KFZ58_14565 [celB] + KFZ58_14560 [celC] is linked to N,N'-Diacetylchitobiose 6'-phosphate/6-Phospho-beta-D-glucosyl-(1,4)-D-glucose (relation type not given).
* KFZ58_12090 [ptsH] activates KFZ58_16135 [fruA] by phosphorylation.
* D-Glucose is linked to KFZ58_11715 [crr]/KFZ58_14960 [crr] (relation type not given).
* pfkB is linked to beta-D-Fructose 1,6-bisphosphate (relation type not given).
* N-Acetyl-D-glucosamine is linked to nagE (relation type not given).
* Maltose/D-Glucose is linked to the complex of KFZ58_14970 [malX] + KFZ58_11715 [crr]/KFZ58_14960 [crr] (relation type not given).
* Sucrose is linked to KFZ58_17345 [scrA] (relation type not given).
* Arbutin/Salicin/Cellobiose is linked to KFZ58_11715 [crr]/KFZ58_14960 [crr] (relation type not given).
* alpha,alpha-Trehalose is linked to the complex of treP + KFZ58_11715 [crr]/KFZ58_14960 [crr] (relation type not given).
* N-Acetylmuramate is linked to KFZ58_11715 [crr]/KFZ58_14960 [crr] (relation type not given).
* D-Sorbitol is linked to the complex of KFZ58_05765 [srlE] + KFZ58_05770 [srlB] + KFZ58_05760 [srlA] (relation type not given).
* Galactitol is linked to the complex of KFZ58_05785 [gatB] + KFZ58_05790 [gatC] + KFZ58_05780 [gatA] (relation type not given).
* Mannitol is linked to KFZ58_15900 [cmtB]/KFZ58_15915 [mtlA] (relation type not given).
* Cellobiose/Chitobiose is linked to the complex of KFZ58_14565 [celB] + KFZ58_14560 [celC] (relation type not given).

[Genes]
* ptsP (KFZ58_12695): phosphoenolpyruvate--protein phosphotransferase [K08483; EC 2.7.3.9]
* KFZ58_12090: phosphocarrier protein HPr [K02784]
* KFZ58_11715: PTS glucose transporter subunit IIA [K02777; EC 2.7.1.-]
* KFZ58_14960: PTS glucose transporter subunit IIA [K02777; EC 2.7.1.-]
* nagE (KFZ58_11710): N-acetylglucosamine-specific PTS transporter subunit IIBC [K02804; EC 2.7.1.193]
* KFZ58_14970: PTS transporter subunit EIIC [K02791; EC 2.7.1.199, 2.7.1.208]
* KFZ58_17345: PTS transporter subunit EIIC [K02810; EC 2.7.1.211]
* treP (KFZ58_03405): PTS system trehalose-specific EIIBC component [K02819; EC 2.7.1.201]
* KFZ58_15900: PTS sugar transporter subunit IIA [K02798; EC 2.7.1.197]
* KFZ58_15915: PTS mannitol transporter subunit IICB [K02800; EC 2.7.1.197]
* KFZ58_14560: PTS lactose/cellobiose transporter subunit IIA [K02759; EC 2.7.1.196, 2.7.1.205]
* KFZ58_14565: PTS sugar transporter subunit IIC [K02761]
* KFZ58_05770: PTS glucitol/sorbitol transporter subunit IIA [K02781; EC 2.7.1.198]
* KFZ58_05765: PTS glucitol/sorbitol transporter subunit IIB [K02782; EC 2.7.1.198]
* KFZ58_05760: PTS glucitol/sorbitol transporter subunit IIC [K02783]
* KFZ58_05780: PTS sugar transporter subunit IIA [K02773; EC 2.7.1.200]
* KFZ58_05785: PTS sugar transporter subunit IIB [K02774; EC 2.7.1.200]
* KFZ58_05790: PTS galactitol transporter subunit IIC [K02775]
* KFZ58_16135: fructose-specific PTS transporter subunit EIIC [K02770; EC 2.7.1.202]
* pfkB (KFZ58_16130): 1-phosphofructokinase [K00882; EC 2.7.1.56]

Name of this pathway: Phosphotransferase system (PTS) - Virgibacillus salidurans
KEGG pathway vik02060
Class: Environmental Information Processing > Membrane transport
